Organism: Bacillus salacetis. Proteins placed by automatic annotation (unreviewed entries).

Sub-pathway: menaquinol from 1,4-dihydroxy-2-naphthoate
Step 1 of 2: 1,4-dihydroxy-2-naphthoate polyprenyltransferase (EC 2.5.1.74). Genes: menA (D3H55_06975, A0A3A1R174)
  an all-trans-polyprenyl diphosphate + 1,4-dihydroxy-2-naphthoate + H(+) = a 2-demethylmenaquinol + CO2 + diphosphate [RHEA:26478]
Step 2 of 2: demethylmenaquinone methyltransferase (EC 2.1.1.163). Genes: menG (D3H55_12270, A0A3A1QZX8)
  a 2-demethylmenaquinol + S-adenosyl-L-methionine = a menaquinol + S-adenosyl-L-homocysteine + H(+) [RHEA:42640]

Not placed at a step:
Member: o-succinylbenzoate synthase (EC 4.2.1.113). Genes: menC (D3H55_07005, A0A3A1R4D5)
  (1R,6R)-6-hydroxy-2-succinyl-cyclohexa-2,4-diene-1-carboxylate = 2-succinylbenzoate + H2O [RHEA:10196]
Member: o-succinylbenzoate--CoA ligase (EC 6.2.1.26). Genes: menE (D3H55_07000, A0A3A1R659)
  2-succinylbenzoate + ATP + CoA = 2-succinylbenzoyl-CoA + AMP + diphosphate [RHEA:17009]
Member: 2-succinyl-5-enolpyruvyl-6-hydroxy-3-cyclohexene-1-carboxylic-acid synthase (EC 2.2.1.9). Genes: menD (D3H55_06985, A0A3A1R1X1)
  isochorismate + 2-oxoglutarate + H(+) = 5-enolpyruvoyl-6-hydroxy-2-succinyl-cyclohex-3-ene-1-carboxylate + CO2 [RHEA:25593]
Member: 2-succinyl-6-hydroxy-2,4-cyclohexadiene-1-carboxylate synthase (EC 4.2.99.20). Genes: menH (D3H55_06990, A0A3A1R164)
  5-enolpyruvoyl-6-hydroxy-2-succinyl-cyclohex-3-ene-1-carboxylate = (1R,6R)-6-hydroxy-2-succinyl-cyclohexa-2,4-diene-1-carboxylate + pyruvate [RHEA:25597]
Member: 1,4-dihydroxy-2-naphthoyl-CoA synthase (EC 4.1.3.36). Genes: menB (D3H55_06995, A0A3A1R1L7)
  2-succinylbenzoyl-CoA + H(+) = 1,4-dihydroxy-2-naphthoyl-CoA + H2O [RHEA:26562]

Pathway: menaquinone biosynthesis (quinol/quinone metabolism) in Bacillus salacetis.
